Pyruvate fermentation to lactate in Solanum lycopersicum

Class: Fermentation. Proteins placed by automatic annotation (unreviewed entries).

Sub-pathway: (S)-lactate from pyruvate
Step 1 of 1: L-lactate dehydrogenase (EC 1.1.1.27). Genes: ldh (Q96569), ldh2 (Q9SAN7)
  (S)-lactate + NAD(+) = pyruvate + NADH + H(+) [RHEA:23444]

Not placed at a step:
Other members. Genes: ldh1 (A0A3Q7IP36)
